L-threonine biosynthesis in Proteus columbae

Class: Amino-acid biosynthesis. Proteins placed by automatic annotation (unreviewed entries).

Sub-pathway: L-threonine from L-aspartate
Step 1 of 5: aspartate kinase (EC 2.7.2.4). Genes: lysC (F1325_17275, A0A6I7DF45)
  L-aspartate + ATP = 4-phospho-L-aspartate + ADP [RHEA:23776]
Step 1 of 5: aspartate kinase (EC 2.7.2.4); homoserine dehydrogenase (EC 1.1.1.3). Genes: F1325_00450 (A0A6I7D245), thrA (F1325_02945, A0A6I7D9W8)
  L-aspartate + ATP = 4-phospho-L-aspartate + ADP [RHEA:23776]
  L-homoserine + NAD(+) = L-aspartate 4-semialdehyde + NADH + H(+) [RHEA:15757]
  L-homoserine + NADP(+) = L-aspartate 4-semialdehyde + NADPH + H(+) [RHEA:15761]
Step 2 of 5: aspartate-semialdehyde dehydrogenase (EC 1.2.1.11). Genes: asd (F1325_00035, A0A6I7CZD9)
  L-aspartate 4-semialdehyde + phosphate + NADP(+) = 4-phospho-L-aspartate + NADPH + H(+) [RHEA:24284]
Step 4 of 5: homoserine kinase (EC 2.7.1.39). Genes: thrB (F1325_02950, A0A6I7D8J8)
  L-homoserine + ATP = O-phospho-L-homoserine + ADP + H(+) [RHEA:13985]
Step 5 of 5: threonine synthase (EC 4.2.3.1). Genes: thrC (F1325_02955, A0A6I7D186)
  O-phospho-L-homoserine + H2O = L-threonine + phosphate [RHEA:10840]
